Organism: Corallococcus llansteffanensis. Proteins placed by automatic annotation (unreviewed entries).

Sub-pathway: 7,8-dihydroneopterin triphosphate from GTP
Step 1 of 1: GTP cyclohydrolase I (EC 3.5.4.16). Genes: D7V93_07480 (A0A3A8Q8A8)
  GTP + H2O = 7,8-dihydroneopterin 3'-triphosphate + formate + H(+) [RHEA:17473]

Pathway: 7,8-dihydroneopterin triphosphate biosynthesis (cofactor biosynthesis) in Corallococcus llansteffanensis.
